# C5-Branched dibasic acid metabolism - Staphylococcus felis
KEGG pathway sfq00660
Organism: Staphylococcus felis (Prokaryotes > Bacteria > Bacilli > Staphylococcus)
Derived from the reference map by orthology, which does not show that the pathway is active here.
Only part of this genome's gene assignments is listed here.
Class: Metabolism > Carbohydrate metabolism

## Isoleucine biosynthesis, pyruvate => 2-oxobutanoate (module M00535, partly present)
1. Pyruvate => (R)-2-Methylmalate. Reaction R07399.
2. (R)-2-Methylmalate <=> 2-Methylmaleate. (R)-2-Methylmalate <=> 2-Methylmaleate + H2O (R03896, EC 4.2.1.35). Catalysed by 3-isopropylmalate/(R)-2-methylmalate dehydratase large subunit: leuC (C7J90_11810); 3-isopropylmalate/(R)-2-methylmalate dehydratase small subunit: leuD (C7J90_11815).
3. 2-Methylmaleate <=> D-erythro-3-Methylmalate. 2-Methylmaleate + H2O <=> D-erythro-3-Methylmalate (R03898, EC 4.2.1.35). Catalysed by 3-isopropylmalate/(R)-2-methylmalate dehydratase large subunit: leuC; 3-isopropylmalate/(R)-2-methylmalate dehydratase small subunit: leuD.
4. D-erythro-3-Methylmalate <=> 2-Oxobutanoate. 2-Oxobutanoate + CO2 + NADH + H+ <=> D-erythro-3-Methylmalate + NAD+ (R00994, EC 1.1.1.85). Catalysed by 3-isopropylmalate dehydrogenase: leuB (C7J90_11805).

## Further reactions
  Pyruvate => (S)-2-Acetolactate. (S)-2-Acetolactate + CO2 <=> 2 Pyruvate (R00226, EC 2.2.1.6). Catalysed by acetolactate synthase I/II/III large subunit: ilvB (C7J90_11785); acetolactate synthase I/III small subunit: ilvN (C7J90_11790).
  (S)-2-Acetolactate => (R)-Acetoin. (S)-2-Acetolactate <=> (R)-Acetoin + CO2 (R02948, EC 4.1.1.5). Catalysed by acetolactate decarboxylase: budA (C7J90_04220).
  Itaconate <=> Itaconyl-CoA. ATP + Itaconate + CoA <=> ADP + Orthophosphate + Itaconyl-CoA (R02404, EC 6.2.1.5). Catalysed by succinyl-CoA synthetase alpha subunit: C7J90_08035; succinyl-CoA synthetase beta subunit: C7J90_08030.
